N-acetylneuraminate degradation in Naja naja

Class: Amino-sugar metabolism. Proteins placed by automatic annotation (unreviewed entries).

Sub-pathway: D-fructose 6-phosphate from N-acetylneuraminate
Step 4 of 5: N-acetylglucosamine-6-phosphate deacetylase (EC 3.5.1.25). Genes: AMDHD2 (A0A8C6XMQ8)
  N-acetyl-D-glucosamine 6-phosphate + H2O = D-glucosamine 6-phosphate + acetate [RHEA:22936]
